Organism: Candidatus Endomicrobiellum trichonymphae. Proteins placed by automatic annotation (unreviewed entries).

Sub-pathway: 5-phospho-alpha-D-ribose 1-diphosphate from D-ribose 5-phosphate (route I)
Step 1 of 1: ribose-phosphate diphosphokinase (EC 2.7.6.1). Genes: prs (TGRD_700, B1GYV0), prs (ATZ36_02210, A0A1E5IFR5), prs (ATZ36_14900, A0A1E5ILQ3)
  D-ribose 5-phosphate + ATP = 5-phospho-alpha-D-ribose 1-diphosphate + AMP + H(+) [RHEA:15609]

Not placed at a step:
Member: phosphopentomutase (EC 5.4.2.7). Genes: deoB (ATZ36_00035, A0A1E5ING1)
  alpha-D-ribose 1-phosphate = D-ribose 5-phosphate [RHEA:18793]
  2-deoxy-alpha-D-ribose 1-phosphate = 2-deoxy-D-ribose 5-phosphate [RHEA:27658]
Member: phosphopentomutase (EC 5.4.2.7). Genes: deoB (ATZ36_06440, A0A1E5IHQ9), deoB (ATZ36_17965, A0A1E5IK17)
  2-deoxy-alpha-D-ribose 1-phosphate = 2-deoxy-D-ribose 5-phosphate [RHEA:27658]
  alpha-D-ribose 1-phosphate = D-ribose 5-phosphate [RHEA:18793]

Pathway: 5-phospho-alpha-D-ribose 1-diphosphate biosynthesis (metabolic intermediate biosynthesis) in Candidatus Endomicrobiellum trichonymphae.
